L-valine biosynthesis in Fusarium graminearum PH-1

Class: Amino-acid biosynthesis. Proteins placed by automatic annotation (unreviewed entries).

Sub-pathway: L-valine from pyruvate
Step 1 of 4: acetolactate synthase (EC 2.2.1.6). Genes: FGRAMPH1_01T02707 (I1RBY9)
  2 pyruvate + H(+) = (2S)-2-acetolactate + CO2 [RHEA:25249]
Step 2 of 4: ketol-acid reductoisomerase (NADP(+)) (EC 1.1.1.86); ketol-acid reductoisomerase [NAD(P)(+)] (EC 1.1.1.383). Genes: FGRAMPH1_01T07331 (I1S099)
  (2R)-2,3-dihydroxy-3-methylbutanoate + NADP(+) = (2S)-2-acetolactate + NADPH + H(+) [RHEA:22068]
  (2R,3R)-2,3-dihydroxy-3-methylpentanoate + NADP(+) = (S)-2-ethyl-2-hydroxy-3-oxobutanoate + NADPH + H(+) [RHEA:13493]
Step 3 of 4: dihydroxy-acid dehydratase (EC 4.2.1.9). Genes: FGRAMPH1_01T06515 (I1RG66), FGRAMPH1_01T04959 (A0A098D8K2)
  (2R)-2,3-dihydroxy-3-methylbutanoate = 3-methyl-2-oxobutanoate + H2O [RHEA:24809]
  (2R,3R)-2,3-dihydroxy-3-methylpentanoate = (S)-3-methyl-2-oxopentanoate + H2O [RHEA:27694]

Not placed at a step:
Other members. Genes: FGRAMPH1_01T19937 (I1RQE1)
